Acinetobacter johnsonii Acsw19

Carbohydrate-active enzymes of this genome, by CAZy family (locus or protein name [GenBank protein]).
Taxonomy ID: 40214
Lineage: cellular organisms; Bacteria; Pseudomonadati; Pseudomonadota; Gammaproteobacteria; Moraxellales; Moraxellaceae; Acinetobacter
Glycoside Hydrolases (GH) in 14 proteins; GlycosylTransferases (GT) in 16 proteins; Carbohydrate Esterases (CE) in 1 proteins; Carbohydrate-Binding Modules (CBM) in 5 proteins

GH3
  FYN22_13675 (NagZ) [QEK36816.1]
GH23
  FYN22_07560 [QEK35728.1]
  FYN22_04230 [QEK35121.1]
  FYN22_02075 [QEK34739.1]
  FYN22_08320 [QEK35876.1]
  FYN22_04215 [QEK35118.1]
GH23+CBM50+CBM50+CBM50+CBM50+CBM50+CBM50+CBM50+CBM50
  FYN22_10590 [QEK36273.1]
GH24
  FYN22_08280 [QEK35868.1]
GH25
  FYN22_15335 [QEK37411.1]
GH103
  FYN22_16320 [QEK37279.1]
  FYN22_04610 (MltB) [QEK35185.1]
GHnc
  FYN22_17980 (fragment) [QEK37690.1]
  FYN22_04605 [QEK35184.1]
  FYN22_10025 (MltG) [QEK36175.1]
GT2
  FYN22_02535 [QEK34820.1]
GT4
  FYN22_16095 (fragment) [QEK37240.1]
  FYN22_16065 [QEK37234.1]
  FYN22_16090 [QEK37239.1]
  FYN22_02360 [QEK34789.1]
GT19
  FYN22_08645 (LpxB) [QEK35931.1]
GT25
  FYN22_02505 [QEK37322.1]
  FYN22_02510 [QEK34815.1]
GT28
  FYN22_00655 (MurG) [QEK34484.1]
GT30
  FYN22_00770 [QEK34507.1]
GT51
  FYN22_01240 (PonA) [QEK34587.1]
  FYN22_04915 (MrcB) [QEK35239.1]
  FYN22_11165 (MtgA) [QEK36371.1]
GT119
  FYN22_06280 (RodA) [QEK35490.1]
  FYN22_15110 (FtsW) [QEK37072.1]
GT121
  FYN22_16165 [QEK37254.1]
CE11
  FYN22_00685 [QEK34490.1]
CBM50
  FYN22_15555 [QEK37151.1]
  FYN22_15415 [QEK37124.1]
  FYN22_10635 [QEK36282.1]
  FYN22_03430 (LysM) [QEK34978.1]